A KEGG organism pathway
Organism: Mycoplasma haemocanis (Prokaryotes > Bacteria > Mycoplasmatota > Mycoplasma)
Genes are placed on KEGG's reference pathway by orthology. The organism may not use every step.
Only part of this genome's gene assignments is listed here.

Reactions:
Glycine <=> L-Serine. 5,10-Methylenetetrahydrofolate + Glycine + H2O <=> Tetrahydrofolate + L-Serine (R00945, EC 2.1.2.1). Catalysed by glycine hydroxymethyltransferase: glyA (MHC_00450).

This pathway is Cyanoamino acid metabolism - Mycoplasma haemocanis.
KEGG pathway mhe00460
Class: Metabolism > Metabolism of other amino acids
